Organism: Pelagerythrobacter aerophilus. Proteins placed by automatic annotation (unreviewed entries).

Sub-pathway: L-glutamate from L-proline
Step 2 of 2: L-glutamate gamma-semialdehyde dehydrogenase (EC 1.2.1.88); proline dehydrogenase (EC 1.5.5.2). Genes: putA (D2V04_16095, A0A418NDC0)
  L-glutamate 5-semialdehyde + NAD(+) + H2O = L-glutamate + NADH + 2 H(+) [RHEA:30235]
  L-proline + a quinone = (S)-1-pyrroline-5-carboxylate + a quinol + H(+) [RHEA:23784]

Pathway: L-proline degradation into L-glutamate (amino-acid degradation) in Pelagerythrobacter aerophilus.
